Cobalamin transport and metabolism - Seonamhaeicola sp. S2-3
KEGG pathway seon04980
Organism: Seonamhaeicola sp. S2-3 (Prokaryotes > Bacteria > Bacteroidota > Seonamhaeicola)
The steps and any description are KEGG's general ones. This genome's genes are matched to them by orthology.
Class: Organismal Systems > Digestive system

## Interactions and regulation (reference wiring, genes placed by orthology)
- BWZ22_01635 [MMAB] activates Cob(II)alamin by binding.
- Cobamide coenzyme activates BWZ22_04255 [MUT].
- Cobamide coenzyme binds BWZ22_00200 [MMAA].
- BWZ22_00200 [MMAA] binds BWZ22_04255 [MUT].

## Genes
- BWZ22_01635: ATP:cob(I)alamin adenosyltransferase [K00798; EC 2.5.1.17]
- BWZ22_00200: ATPase/protein kinase [K07588; EC 3.6.5.-]
- BWZ22_04255: methylmalonyl-CoA mutase [K01847; EC 5.4.99.2]
- BWZ22_09465: 5-methyltetrahydrofolate--homocysteine methyltransferase [K00548; EC 2.1.1.13]
- BWZ22_09470: methionine synthase [K00548; EC 2.1.1.13]
